Organism: Amycolatopsis bartoniae. Proteins placed by automatic annotation (unreviewed entries).

Sub-pathway: malonyl-CoA from acetyl-CoA
Step 1 of 1: acetyl-CoA carboxytransferase (EC 2.1.3.15). Genes: GCM10017566_72490 (A0A8H9J3N4)
  N(6)-carboxybiotinyl-L-lysyl-[protein] + acetyl-CoA = N(6)-biotinyl-L-lysyl-[protein] + malonyl-CoA [RHEA:54728]

Pathway: malonyl-CoA biosynthesis (lipid metabolism) in Amycolatopsis bartoniae.
